Organism: Zea mays CML52
Source: MaizeGDB_E2P2_CML52 E2P2 pathway table (computationally predicted pathway/genome database)

Steps:
1. 2 ATP + L-glutamine + hydrogen carbonate + H2O => L-glutamate + carbamoyl phosphate + 2 ADP + phosphate + 2 H+ (EC 6.3.5.5)
   enzyme: carbamoyl-phosphate synthase (glutamine-hydrolyzing), encoded by Zm00019ab150570, Zm00019ab178330, Zm00019ab242070, Zm00019ab344560
2. L-aspartate + carbamoyl phosphate => H+ + N-carbamoyl-L-aspartate + phosphate (EC 2.1.3.2)
   enzyme: aspartate carbamoyltransferase, encoded by Zm00019ab167910, Zm00019ab399200
3. H+ + N-carbamoyl-L-aspartate => (S)-dihydroorotate + H2O (EC 3.5.2.3)
   enzyme: dihydroorotase, encoded by Zm00019ab144300
4. an electron-transfer quinone + (S)-dihydroorotate [in] => an electron-transfer quinol + orotate [in] (EC 1.3.5.2; location: inner membrane (sensu Gram-negative Bacteria))
   enzyme: dihydroorotate dehydrogenase (quinone), encoded by Zm00019ab419940
5. 5-phospho-α-D-ribose 1-diphosphate + orotate => orotidine 5'-phosphate + diphosphate (EC 2.4.2.10)
   enzyme: orotate phosphoribosyltransferase, encoded by Zm00019ab001020, Zm00019ab134090, Zm00019ab134100, Zm00019ab350370, Zm00019ab350380
6. orotidine 5'-phosphate + H+ => UMP + CO2 (EC 4.1.1.23)
   enzyme: orotidine-5'-phosphate decarboxylase, encoded by Zm00019ab001020, Zm00019ab134090, Zm00019ab134100, Zm00019ab350370, Zm00019ab350380

Genes (13): Zm00019ab150570, Zm00019ab178330, Zm00019ab242070, Zm00019ab344560, Zm00019ab167910, Zm00019ab399200, Zm00019ab144300, Zm00019ab419940, Zm00019ab001020, Zm00019ab134090, Zm00019ab134100, Zm00019ab350370, Zm00019ab350380

The pathway described above is: UMP biosynthesis I

Identifier: PWY-5686
Synonyms: uridine-5'-phosphate biosynthesis I; de novo biosynthesis of uridine-5'-phosphate I; de novo biosynthesis of uridine-5'-monophosphate I
Pathway class: UMP Biosynthesis
Linked pathways: UMP -> UTP and CTP de novo biosynthesis; L-aspartate -> L-aspartate biosynthesis; L-glutamine -> L-glutamine biosynthesis I
Evidence in the reference record: experimental

Summary (from the reference record of this pathway):
General background: Besides purines (see superpathway of purine nucleotides de novo biosynthesis I) pyrimidines represent the other class of nucleotides found in all living organisms. Pyrimidines belong to the most important cellular components involved in growth, development and reproduction of plants as well as a large number of essential metabolic progressions such as interconversions from sugar to polysaccharides to glycoproteins and phospholipids [PMID 12369616] [PMID 14977572] [PMID 16024685] [PMID 16669783]. The de novo biosynthesis of pyrimidine nucleotide (this pathway) appears to be one of the most ancient biochemical pathways as it is evolutionary conserved in all species. Although the enzymatic steps in this pathway are conserved throughout all living beings some differences in the enzymes are perceptible between plants and other organisms. While in plants the first three steps are catalyzed by three different proteins such as in bacteria mammals proceed via one multifunctional protein, i.e. CAD (Carbamoylphosphate/synthase-Aspartate/transcarbamoylase-Dihydroorotase) [PMID 8619816]. But then, the last two steps of the pathway are carried out by a bi-functional enzyme in plants and mammals (UMP synthetase) [PMID 2876681] [PMID 9490773] whereas bacteria express two separate proteins for that purpose. Insofar, the plant pathway in terms of enzymes resembles a chimera between prokaryotes and other eukaryotic organisms. All the enzymatic steps but one takes place in the chloroplast [PMID 16664505]. The one exception is the reaction catalyzed by dihydroorotate dehydrogenase, forming orotate (OA) from dihydroorotate (DHO) that has been found to occur in the mitochondria. Therefore the de novo pyrimidine biosynthesis pathway is distributed between two different subcellular locations implying the involvement of transporters. These transporters have to organize the transport of DHO into and OR out of the mitochondria to provide the UMP synthase with the substrate for the final reaction that forms UMP. So far, none of those transporters have been identified yet but recent research concerning a large family of nucleoside transporters in Arabidopsis thaliana indicate that some of them may be functional complementary to transporters involved in yeast pyrimidine metabolism such as the yeast uracil permease [PMID 12810710]. About the pathway: The de novo pyrimidine nucleotide biosynthetic pathway comprises of six enzymatic steps converting carbamoyl phosphate (CP), aspartate and 5-phosphoribosyl-1-pyrophosphate (PRPP) to the first pyrimidin, i.e. uridine-5'-monophosphate (UMP). The first enzyme, carbamoylphosphate synthase (CPSase) forms carbamoyl-phosphate which is not only an intermediate of pyrimidine synthesis but also a precursor for arginine biosynthesis I (via L-ornithine). The CPAse in plants consists of two subunits which are encoded by different genes. The small subunit (CarA - At3g27740) of CPAse exhibits glutamine amidotransferase activity (EC 6.3.5.5) whereas the large subunit (CarB - At1g29900) catalyzes the CPAse reaction (see ammonium + CO2 + 2 ATP + H2O → carbamoyl-phosphate + 2 ADP + phosphate + 3 H+) and is discussed as having regulatory properties. However, the enzyme has not yet been isolated and functionally characterized in Arabidosis. The next step catalyzed by aspartate transcarbamoylase (ATCase) condensates CP with aspartate and forms carbamoylaspartate (CA) [PMID 8041358] which is cyclizised in the following reaction top form the pyrimidine ring in dihydroorotate. The cDNA of Arabidopsis thaliana encoding for the corresponding enzyme, i.e. dihydroorotase has been isolated but remains to be characterized. The dihydroorotic dehydrogenase, the enzyme oxidizing dihydroorotate to yield orotate has been identified in Arabidopsis by functional complementation of auxotrophic yeast mutants [PMID 1303803] and its purified form shown to be structurally and biochemically different from the corresponding animal enzyme [PMID 12372626]. The final two steps, the condensation of orotate with PRPP forming orotidine 5'-monophosphate (OMP) followed by the decarboylation or OMP to finally form UMP is carried out by the bi-functional UMP synthase. The gene encoding this enzyme merges orotate phosphoribosyltransferase activity (5'-domain) and orotidylate decarboxylase acitivity (3'-domain) which has been shown by functional complementation in yeast mutants deficient in either one of those activities [PMID 8041358]. This step is considered as the rate-limiting step of the overall de novo biosynthesis of pyrimidine nucleotides [PMID 9490773].
